Chorismate biosynthesis in Paramagnetospirillum magnetotacticum MS-1

Class: Metabolic intermediate biosynthesis. Proteins placed by automatic annotation (unreviewed entries).

Sub-pathway: chorismate from D-erythrose 4-phosphate and phosphoenolpyruvate
Step 2 of 7: 3-dehydroquinate synthase (EC 4.2.3.4). Genes: aroB (CCC_03943, A0A0C2V3X3)
  7-phospho-2-dehydro-3-deoxy-D-arabino-heptonate = 3-dehydroquinate + phosphate [RHEA:21968]
Step 3 of 7: 3-dehydroquinate dehydratase (EC 4.2.1.10). Genes: aroQ (CCC_02077, A0A0C2UAY5)
  3-dehydroquinate = 3-dehydroshikimate + H2O [RHEA:21096]
Step 4 of 7: shikimate dehydrogenase (NADP(+)) (EC 1.1.1.25). Genes: aroE (CCC_00942, A0A0C2UYJ0)
  shikimate + NADP(+) = 3-dehydroshikimate + NADPH + H(+) [RHEA:17737]
Step 5 of 7: shikimate kinase (EC 2.7.1.71). Genes: aroK (CCC_00730, A0A0C2YD95), aroK (CCC_03942, A0A0C2YYM6)
  shikimate + ATP = 3-phosphoshikimate + ADP + H(+) [RHEA:13121]
Step 6 of 7: 3-phosphoshikimate 1-carboxyvinyltransferase (EC 2.5.1.19). Genes: aroA (CCC_00551, A0A0C2YS10)
  3-phosphoshikimate + phosphoenolpyruvate = 5-O-(1-carboxyvinyl)-3-phosphoshikimate + phosphate [RHEA:21256]
Step 7 of 7: chorismate synthase (EC 4.2.3.5). Genes: aroC (CCC_03039, A0A0C2Z028)
  5-O-(1-carboxyvinyl)-3-phosphoshikimate = chorismate + phosphate [RHEA:21020]
